DNA replication in Streptococcus peroris ATCC 700780

Class: Genetic information processing. Proteins placed by automatic annotation (unreviewed entries).

Member: ribonucleoside-diphosphate reductase (EC 1.17.4.1). Genes: nrdE (HMPREF9180_0839, E8KBI4), nrdF (HMPREF9180_0840, E8KBI5)
  a 2'-deoxyribonucleoside 5'-diphosphate + [thioredoxin]-disulfide + H2O = a ribonucleoside 5'-diphosphate + [thioredoxin]-dithiol [RHEA:23252]
